L-kynurenine degradation in Megaselia scalaris

Class: Amino-acid degradation. Proteins placed by automatic annotation (unreviewed entries).

Sub-pathway: kynurenate from L-kynurenine
Step 1 of 2: cysteine-S-conjugate beta-lyase (EC 4.4.1.13). Genes: MESCA010503 (T1H2Q0)
  an S-substituted L-cysteine + H2O = a thiol + pyruvate + NH4(+) [RHEA:18121]

Not placed at a step:
Other members. Genes: MESCA008366 (T1GX28)
